Organism: Pseudovirgaria hyperparasitica. Proteins placed by automatic annotation (unreviewed entries).

Sub-pathway: 2-dehydro-3-deoxy-D-gluconate from pectin
Step 1 of 5: pectinesterase (EC 3.1.1.11). Genes: EJ05DRAFT_241757 (A0A6A6WD66), EJ05DRAFT_433061 (A0A6A6WMN7)
  [(1->4)-alpha-D-galacturonosyl methyl ester](n) + n H2O = [(1->4)-alpha-D-galacturonosyl](n) + n methanol + n H(+) [RHEA:22380]

Not placed at a step:
Other members. Genes: EJ05DRAFT_473941 (A0A6A6WHH8)

Pathway: pectin degradation (glycan metabolism) in Pseudovirgaria hyperparasitica.
